Protein lipoylation via endogenous pathway in Bacteroides oleiciplenus YIT 12058

Class: Protein modification. Proteins placed by automatic annotation (unreviewed entries).

Sub-pathway: protein N(6)-(lipoyl)lysine from octanoyl-[acyl-carrier-protein]
Step 1 of 2: lipoyl(octanoyl) transferase (EC 2.3.1.181). Genes: lipB (HMPREF9447_00899, K9E5Q9)
  octanoyl-[ACP] + L-lysyl-[protein] = N(6)-octanoyl-L-lysyl-[protein] + holo-[ACP] + H(+) [RHEA:17665]
Step 2 of 2: lipoyl synthase (EC 2.8.1.8). Genes: lipA (HMPREF9447_04169, K9DUF0)
  [[Fe-S] cluster scaffold protein carrying a second [4Fe-4S](2+) cluster] + N(6)-octanoyl-L-lysyl-[protein] + 2 oxidized [2Fe-2S]-[ferredoxin] + 2 S-adenosyl-L-methionine + 4 H(+) = [[Fe-S] cluster scaffold protein] + N(6)-[(R)-dihydrolipoyl]-L-lysyl-[protein] + 4 Fe(3+) + 2 hydrogen sulfide + 2 5'-deoxyadenosine + 2 L-methionine + 2 reduced [2Fe-2S]-[ferredoxin] [RHEA:16585]
